One subsystem of EMBL GEMs Rhizobium etli CFN 42, a genome-scale metabolic model of Rhizobium etli CFN 42: 3 reactions and 1 gene.
The model file names no subsystems; reactions are grouped by the subsystem or pathway that their identifiers have in BiGG, VMH, KEGG or MetaCyc, so a group may be only a fragment of its pathway.

- H+ + Malonyl-CoA => Acetyl-CoA + CO2 in the cytosol. Malonyl-CoA Decarboxylase cytoplasmic (EC 4.1.1.9), encoded by WP_042120015.1.
- H2O + Phosphatidylethanolamine (dihexadecanoyl, n-C16:0) => 2-Acyl-sn-glycero-3-phosphoethanolamine (n-C16:0) + H+ + Hexadecanoate (n-C16:0) in the cytosol. PLIPA1E160 (EC 3.1.1.32), no gene assigned.
- H2O + Phosphatidylethanolamine (dioctadecanoyl, n-C18:0) => 2-Acyl-sn-glycero-3-phosphoethanolamine (n-C18:0) + H+ + Octadecanoate (n-C18:0) in the cytosol. PLIPA1E180 (EC 3.1.1.32), no gene assigned.

Subsystem: Fatty Acid Metabolism